# Carbohydrate metabolism > sucrose metabolism > triose-phosphate translocation

Organism: Lupinus albus
Source: MapMan bin assignment (PLAZA 5.0)

Carbohydrate metabolism > sucrose metabolism > triose-phosphate translocation > triose phosphate:phosphate translocator (1):
Lalb_Chr05g0218571

Identifier: 3.1.1
Parent bin: Carbohydrate metabolism > sucrose metabolism
Child terms with annotated genes: Carbohydrate metabolism > sucrose metabolism > triose-phosphate translocation > triose phosphate:phosphate translocator (1)
